Organism: Paracoccus gahaiensis. Proteins placed by automatic annotation (unreviewed entries).

Member: ethanolamine ammonia-lyase (EC 4.3.1.7). Genes: eutC (FA743_20015, A0A4U0R1M9), eutB (FA743_20010, A0A4V5MUK4)
  ethanolamine = acetaldehyde + NH4(+) [RHEA:15313]

Pathway: ethanolamine degradation (amine and polyamine degradation) in Paracoccus gahaiensis.
